Minicystis-rosea (paromita98/RECONSTRUCTION-OF-GENOME-SCALE-METABOLIC-MODEL): L-arabinose degradation II
Organism: Minicystis rosea
28 reactions and 7 genes.

reaction | equation | compartment | EC | gene rule | PMID
Glycerol:NAD+ oxidoreductase | NAD + Glycerol <=> H+ + NADH + D-Glyceraldehyde | cytosol | 1.1.1.21, 1.1.1.139 | NZ_CP016211_1_14617709_14618524 or NZ_CP016211_1_3667514_3666414 | -
Glycerol:NADP+ oxidoreductase | NADP + Glycerol <=> H+ + NADPH + D-Glyceraldehyde | cytosol | 1.1.1.2 | NZ_CP016211_1_14617709_14618524 or NZ_CP016211_1_14746167_14745130 or NZ_CP016211_1_1735056_1736078 or NZ_CP016211_1_7099218_7100222 or NZ_CP016211_1_7223406_7222429 | -
Xylitol:NADP+ oxidoreductase | NADP + Xylitol <=> H+ + NADPH + Xylose | cytosol | 1.1.1.21, 1.1.1.139 | NZ_CP016211_1_14617709_14618524 | -
L-Arabitol:NAD+ 1-oxidoreductase | NAD + L-Lyxitol <=> H+ + NADH + L-Arabinose | cytosol | 1.1.1.21, 1.1.1.139 | NZ_CP016211_1_14617709_14618524 | -
L-Arabitol:NADP+ 1-oxidoreductase | NADP + L-Lyxitol <=> H+ + NADPH + L-Arabinose | cytosol | 1.1.1.21, 1.1.1.139 | NZ_CP016211_1_14617709_14618524 | -
D-Glucitol:NADP+ 1-oxidoreductase | NADP + Sorbitol <=> H+ + D-Glucose + NADPH | cytosol | 1.1.1.21, 1.1.1.139 | NZ_CP016211_1_14617709_14618524 | -
L-arabinitol:NAD+ 4-oxidoreductase (L-xylulose-forming) | NAD + L-Lyxitol <=> H+ + NADH + L-Lyxulose | cytosol | 1.1.1.12 | - | -
Xylitol:NADP+ 4-oxidoreductase (L-xylulose-forming) | NADP + Xylitol <=> H+ + NADPH + L-Lyxulose | cytosol | 1.1.1.10 | - | -
Propane-1,2-diol:NAD+ 1-oxidoreductase | NADP + 1,2-Propanediol <=> H+ + NADPH + Lactaldehyde | cytosol | 1.1.1.55 | NZ_CP016211_1_14617709_14618524 or NZ_CP016211_1_14746167_14745130 or NZ_CP016211_1_1735056_1736078 or NZ_CP016211_1_7099218_7100222 or NZ_CP016211_1_7223463_7222432 | -
Lactaldehyde:NAD+ 1-oxidoreductase | NAD + Lactaldehyde <=> H+ + NADH + 2-Oxopropanal | cytosol | 1.1.1.21, 1.1.1.139 | NZ_CP016211_1_14617709_14618524 | -
(R)-Lactaldehyde:NAD+ oxidoreductase | NAD + D-Lactaldehyde <=> H+ + NADH + 2-Oxopropanal | cytosol | 1.1.1.21, 1.1.1.139 | - | -
Lactaldehyde:NAD+ 1-oxidoreductase | NAD + L-Lactaldehyde <=> H+ + NADH + 2-Oxopropanal | cytosol | 1.1.1.21, 1.1.1.139 | NZ_CP016211_1_14617709_14618524 | -
Alditol:NAD+ 1-oxidoreductase | NAD + Alditol <=> H+ + NADH + Aldose | cytosol | 1.1.1.21, 1.1.1.139 | NZ_CP016211_1_14617709_14618524 | -
Alditol:NADP+ 1-oxidoreductase | NADP + Alditol <=> H+ + NADPH + Aldose | cytosol | 1.1.1.21, 1.1.1.139 | NZ_CP016211_1_14617709_14618524 | -
galactitol:NAD+ 1-oxidoreductase | H+ + NADH + Galactose <=> NAD + Dulcose | cytosol | 1.1.1.21, 1.1.1.139 | NZ_CP016211_1_14617709_14618524 | -
galactitol:NADP+ 1-oxidoreductase | H+ + NADPH + Galactose <=> NADP + Dulcose | cytosol | 1.1.1.21, 1.1.1.139 | NZ_CP016211_1_14617709_14618524 | -
galactitol:NAD+ 1-oxidoreductase | H+ + NADH + beta D-Galactose <=> NAD + Dulcose | cytosol | 1.1.1.21, 1.1.1.139 | NZ_CP016211_1_14617709_14618524 | -
galactitol:NAD+ 1-oxidoreductase | H+ + NADH + alpha-D-Galactose <=> NAD + Dulcose | cytosol | 1.1.1.21, 1.1.1.139 | NZ_CP016211_1_14617709_14618524 | -
galactitol:NADP+ 1-oxidoreductase | H+ + NADPH + beta D-Galactose <=> NADP + Dulcose | cytosol | 1.1.1.21, 1.1.1.139 | NZ_CP016211_1_14617709_14618524 | -
galactitol:NADP+ 1-oxidoreductase | H+ + NADPH + alpha-D-Galactose <=> NADP + Dulcose | cytosol | 1.1.1.21, 1.1.1.139 | NZ_CP016211_1_14617709_14618524 | -
xylitol:NADP+ oxidoreductase | NADP + Xylitol <=> H+ + NADPH + alpha-D-Xylose | cytosol | 1.1.1.21, 1.1.1.139 | NZ_CP016211_1_14617709_14618524 | -
xylitol:NADP+ oxidoreductase | NADP + Xylitol <=> H+ + NADPH + beta-D-Xylose | cytosol | 1.1.1.21, 1.1.1.139 | NZ_CP016211_1_14617709_14618524 | -
L-Arabitol:NAD+ 1-oxidoreductase | NAD + L-Lyxitol <=> H+ + NADH + beta-L-Arabinose | cytosol | 1.1.1.21, 1.1.1.139 | NZ_CP016211_1_14617709_14618524 | -
L-Arabitol:NADP+ 1-oxidoreductase | NADP + L-Lyxitol <=> H+ + NADPH + beta-L-Arabinose | cytosol | 1.1.1.21, 1.1.1.139 | NZ_CP016211_1_14617709_14618524 | -
L-Arabitol:NAD+ 1-oxidoreductase | NAD + L-Lyxitol <=> H+ + NADH + alpha-L-Arabinose | cytosol | 1.1.1.21, 1.1.1.139 | NZ_CP016211_1_14617709_14618524 | -
L-Arabitol:NADP+ 1-oxidoreductase | NADP + L-Lyxitol <=> H+ + NADPH + alpha-L-Arabinose | cytosol | 1.1.1.21, 1.1.1.139 | NZ_CP016211_1_14617709_14618524 | -
Propane-1,2-diol:NAD+ 1-oxidoreductase | NADP + (2S)-propane-1,2-diol <=> H+ + NADPH + L-Lactaldehyde | cytosol | 1.1.1.55 | NZ_CP016211_1_14617709_14618524 or NZ_CP016211_1_14746167_14745130 or NZ_CP016211_1_1735056_1736078 or NZ_CP016211_1_7099218_7100222 or NZ_CP016211_1_7223463_7222432 | -
Propane-1,2-diol:NAD+ 1-oxidoreductase | NADP + (R)-1,2-Propanediol <=> H+ + NADPH + D-Lactaldehyde | cytosol | 1.1.1.21, 1.1.1.139 | NZ_CP016211_1_14617709_14618524 | -